Organism: Sequoiadendron giganteum
Source: MapMan bin assignment (PLAZA 5.0)

Component (1):
SEGI_39818

Component (1):
SEGI_02248

Component (1):
SEGI_13135

MapMan bin: Coenzyme metabolism > iron-sulfur cluster assembly machinery > plastidial SUF system > assembly phase > SUF-BCD scaffold complex
Identifier: 7.11.1.1.1
Parent bin: Coenzyme metabolism > iron-sulfur cluster assembly machinery > plastidial SUF system > assembly phase
Child terms with annotated genes: Coenzyme metabolism > iron-sulfur cluster assembly machinery > plastidial SUF system > assembly phase > SUF-BCD scaffold complex > component SUF-B (1); Coenzyme metabolism > iron-sulfur cluster assembly machinery > plastidial SUF system > assembly phase > SUF-BCD scaffold complex > component SUF-C (1); Coenzyme metabolism > iron-sulfur cluster assembly machinery > plastidial SUF system > assembly phase > SUF-BCD scaffold complex > component SUF-D (1)
